UDP-N-acetyl-alpha-D-glucosamine biosynthesis in Phaetusa simplex

Class: Nucleotide-sugar biosynthesis. Proteins placed by automatic annotation (unreviewed entries).

Sub-pathway: N-acetyl-alpha-D-glucosamine 1-phosphate from alpha-D-glucosamine 6-phosphate (route I)
Step 1 of 2: glucosamine-phosphate N-acetyltransferase (EC 2.3.1.4). Genes: Gnpnat1 (PHASIM_R12162, A0A7L4AZX2)
  D-glucosamine 6-phosphate + acetyl-CoA = N-acetyl-D-glucosamine 6-phosphate + CoA + H(+) [RHEA:10292]
Step 2 of 2: phosphoacetylglucosamine mutase (EC 5.4.2.3). Genes: Pgm3 (PHASIM_R03914, A0A7L4BE73)
  N-acetyl-alpha-D-glucosamine 1-phosphate = N-acetyl-D-glucosamine 6-phosphate [RHEA:23804]

Sub-pathway: alpha-D-glucosamine 6-phosphate from D-fructose 6-phosphate
Step 1 of 1: glutamine--fructose-6-phosphate transaminase (isomerizing) (EC 2.6.1.16). Genes: Gfpt2 (PHASIM_R00204, A0A7L4AWP4), Gfpt1 (PHASIM_R10543, A0A7L4B7I1)
  D-fructose 6-phosphate + L-glutamine = D-glucosamine 6-phosphate + L-glutamate [RHEA:13237]
